Coenzyme A biosynthesis in Oceanococcus atlanticus

Class: Cofactor biosynthesis. Proteins placed by automatic annotation (unreviewed entries).

Sub-pathway: CoA from (R)-pantothenate
Step 1 of 5: pantothenate kinase (EC 2.7.1.33). Genes: coaX (ATO7_03715, A0A1Y1SH01)
  (R)-pantothenate + ATP = (R)-4'-phosphopantothenate + ADP + H(+) [RHEA:16373]
Step 3 of 5: phosphopantothenoylcysteine decarboxylase (EC 4.1.1.36); phosphopantothenate--cysteine ligase (CTP) (EC 6.3.2.5). Genes: coaBC (ATO7_15702, A0A1Y1SB11)
  N-[(R)-4-phosphopantothenoyl]-L-cysteine + H(+) = (R)-4'-phosphopantetheine + CO2 [RHEA:16793]
  (R)-4'-phosphopantothenate + L-cysteine + CTP = N-[(R)-4-phosphopantothenoyl]-L-cysteine + CMP + diphosphate + H(+) [RHEA:19397]
Step 4 of 5: pantetheine-phosphate adenylyltransferase (EC 2.7.7.3). Genes: coaD (ATO7_15607, A0A1Y1SA53)
  (R)-4'-phosphopantetheine + ATP + H(+) = 3'-dephospho-CoA + diphosphate [RHEA:19801]
Step 5 of 5: dephospho-CoA kinase (EC 2.7.1.24). Genes: coaE (ATO7_05085, A0A1Y1SHU7)
  3'-dephospho-CoA + ATP = ADP + CoA + H(+) [RHEA:18245]
